Carbohydrate-active enzymes of one genome, by CAZy family (locus or protein name [GenBank protein]).
Glycoside Hydrolases (GH) in 42 proteins; GlycosylTransferases (GT) in 42 proteins; Carbohydrate Esterases (CE) in 3 proteins; Auxiliary Activitys (AA) in 3 proteins; Carbohydrate-Binding Modules (CBM) in 8 proteins

GH1 (4): OLD77_08070 [WBF46991.1]; OLD77_04845 [WBF46401.1]; OLD77_08090 [WBF46995.1]; OLD77_20660 [WBF45004.1]
GH2 (1): OLD77_18575 [WBF44624.1]
GH3 (2): OLD77_13455 (NagZ) [WBF43669.1]; OLD77_16395 (BglX) [WBF44218.1]
GH4 (3): OLD77_01380 [WBF45740.1]; OLD77_20005 [WBF44885.1]; OLD77_11430 [WBF47619.1]
GH8 (1): OLD77_22585 (BcsZ) [WBF47815.1]
GH13 (2): OLD77_21050 (TreC) [WBF45077.1]; OLD77_11420 [WBF47617.1]
GH18 (1): OLD77_17125 [WBF44353.1]
GH20 (2): OLD77_17080 [WBF44344.1]; OLD77_21035 [WBF45074.1]
GH23 (6): OLD77_12870 [WBF43554.1]; OLD77_03385 [WBF46123.1]; OLD77_03880 (MltC) [WBF46217.1]; OLD77_05660 (MltF) [WBF46550.1]; OLD77_03065 [WBF46059.1]; OLD77_20145 (SltY) [WBF47797.1]
GH23+CBM50+CBM50 (1): OLD77_18845 (MltD) [WBF47786.1]
GH24 (5): OLD77_19040 [WBF44706.1]; OLD77_14980 [WBF43953.1]; OLD77_17685 [WBF44456.1]; OLD77_09565 [WBF47273.1]; OLD77_13950 [WBF43763.1]
GH31 (1): OLD77_05860 [WBF46589.1]
GH32 (2): OLD77_03135 [WBF46073.1]; OLD77_13140 [WBF43606.1]
GH36 (1): OLD77_09770 [WBF47312.1]
GH43 (1): OLD77_04025 [WBF46244.1]
GH43+CBM91 (1): OLD77_05900 [WBF46596.1]
GH73 (1): OLD77_08920 (FlgJ) [WBF47150.1]
GH77 (1): OLD77_01125 (MalQ) [WBF45690.1]
GH102 (1): OLD77_04985 (MltA) [WBF46425.1]
GH103 (2): OLD77_19255 (MltB) [WBF44743.1]; OLD77_10185 [WBF47388.1]
GH186 (1): OLD77_13725 [WBF43719.1]
GHnc (1): OLD77_13550 (MltG) [WBF43686.1]
GT1 (2): OLD77_22155 [WBF45272.1]; OLD77_21680 [WBF45193.1]
GT2 (14): OLD77_13720 (MdoH) [WBF43718.1]; OLD77_09195 [WBF47205.1]; OLD77_00430 [WBF45564.1]; OLD77_15365 [WBF44027.1]; OLD77_00390 [WBF45556.1]; OLD77_12755 (ArnC) [WBF43535.1]; OLD77_09205 [WBF47207.1]; OLD77_18905 [WBF44685.1]; OLD77_18595 [WBF44628.1]; OLD77_15385 [WBF44031.1]; OLD77_15380 [WBF44030.1]; OLD77_22595 (BcsA) [WBF45350.1]; OLD77_09445 [WBF47252.1]; OLD77_15415 [WBF47762.1]
GT4 (7): OLD77_00410 [WBF45560.1]; OLD77_15315 [WBF44018.1]; OLD77_22150 [WBF45271.1]; OLD77_00405 [WBF45559.1]; OLD77_22145 [WBF45270.1]; OLD77_00440 [WBF45566.1]; OLD77_09200 [WBF47206.1]
GT9 (4): OLD77_00450 (RfaF) [WBF45568.1]; OLD77_00400 [WBF45558.1]; OLD77_00415 (RfaQ) [WBF45561.1]; OLD77_00445 (RfaC) [WBF45567.1]
GT19 (1): OLD77_05150 (LpxB) [WBF46457.1]
GT20 (1): OLD77_20520 (fragment) [WBF44980.1]
GT26 (1): OLD77_22480 (RffM) [WBF45328.1]
GT28 (1): OLD77_19640 (MurG) [WBF44818.1]
GT30 (1): OLD77_00395 (WaaA) [WBF45557.1]
GT35 (1): OLD77_01120 (MalP) [WBF45689.1]
GT51 (3): OLD77_04265 (MrcB) [WBF46291.1]; OLD77_01225 (MrcA) [WBF45709.1]; OLD77_02585 (MtgA) [WBF45970.1]
GT56 (1): OLD77_22490 [WBF45330.1]
GT81 (1): OLD77_11770 [WBF43348.1]
GT83 (1): OLD77_12740 (ArnT) [WBF43532.1]
GT119 (2): OLD77_19645 (FtsW) [WBF44819.1]; OLD77_17280 (MrdB) [WBF44378.1]
GT120 (1): OLD77_22485 (WzyE) [WBF45329.1]
CE4 (1): OLD77_14285 (PuuE) [WBF47751.1]
CE9 (1): OLD77_17110 (NagA) [WBF44350.1]
CE11 (1): OLD77_19610 (LpxC) [WBF44812.1]
AA10 (3): OLD77_06370 [WBF46684.1]; OLD77_10960 [WBF47725.1]; OLD77_11255 [WBF47588.1]
CBM34+GH13 (1): OLD77_18320 (MalZ) [WBF44578.1]
CBM50 (4): OLD77_19270 (NlpD) [WBF44746.1]; OLD77_09300 (LysM) [WBF47225.1]; OLD77_04645 (ActS) [WBF46362.1]; OLD77_10095 (MepM) [WBF47371.1]
CBM50+CBM50 (1): OLD77_21570 (AmiB) [WBF45174.1]

Name of this entry: Serratia rubidaea AO4-P6.